Organism: Lolium perenne
Source: MapMan bin assignment (PLAZA 5.0)

Protein (2):
V3.Lp_chr2_0G22572, V3.Lp_chr1_0G9288

Protein (1):
V3.Lp_chr1_0G1798

Protein (3):
V3.Lp_chr4_0G17660, V3.Lp_chr2_0G5468, V3.Lp_chr2_0G19650

MapMan bin: Cytoskeleton organisation > microtubular network > microtubule dynamics > microtubule (MT) plus-end-tracking
Identifier: 20.1.5.1
Parent bin: Cytoskeleton organisation > microtubular network > microtubule dynamics
Child terms with annotated genes: Cytoskeleton organisation > microtubular network > microtubule dynamics > microtubule (MT) plus-end-tracking > MT plus-end-tracking protein (EB1) (2); Cytoskeleton organisation > microtubular network > microtubule dynamics > microtubule (MT) plus-end-tracking > MT plus-end-tracking protein (GPT) (1); Cytoskeleton organisation > microtubular network > microtubule dynamics > microtubule (MT) plus-end-tracking > MT plus-end-tracking protein (SPR1) (3)
